Organism: Cryobacterium psychrotolerans. Proteins placed by automatic annotation (unreviewed entries).

Sub-pathway: protein N(6)-(lipoyl)lysine from octanoyl-[acyl-carrier-protein]
Step 1 of 2: lipoyl(octanoyl) transferase (EC 2.3.1.181). Genes: lipB (SAMN05216282_10360, A0A1G8ZH38)
  octanoyl-[ACP] + L-lysyl-[protein] = N(6)-octanoyl-L-lysyl-[protein] + holo-[ACP] + H(+) [RHEA:17665]
Step 2 of 2: lipoyl synthase (EC 2.8.1.8). Genes: lipA (SAMN05216282_10359, A0A1G8ZEQ0)
  [[Fe-S] cluster scaffold protein carrying a second [4Fe-4S](2+) cluster] + N(6)-octanoyl-L-lysyl-[protein] + 2 oxidized [2Fe-2S]-[ferredoxin] + 2 S-adenosyl-L-methionine + 4 H(+) = [[Fe-S] cluster scaffold protein] + N(6)-[(R)-dihydrolipoyl]-L-lysyl-[protein] + 4 Fe(3+) + 2 hydrogen sulfide + 2 5'-deoxyadenosine + 2 L-methionine + 2 reduced [2Fe-2S]-[ferredoxin] [RHEA:16585]

Pathway: protein lipoylation via endogenous pathway (protein modification) in Cryobacterium psychrotolerans.
